# Glycolysis / Gluconeogenesis - Pseudomonas wenzhouensis
KEGG pathway pwz00010
Organism: Pseudomonas wenzhouensis (Prokaryotes > Bacteria > other Gammaproteobacteria > Pseudomonas)
Genes are placed on KEGG's reference pathway by orthology. The organism may not use every step.
Class: Metabolism > Carbohydrate metabolism

Glycolysis is the process of converting glucose into pyruvate and generating small amounts of ATP (energy) and NADH (reducing power). It is a central pathway that produces important precursor metabolites: six-carbon compounds of glucose-6P and fructose-6P and three-carbon compounds of glycerone-P, glyceraldehyde-3P, glycerate-3P, phosphoenolpyruvate, and pyruvate. Acetyl-CoA, another important precursor metabolite, is produced by oxidative decarboxylation of pyruvate. When the enzyme genes of this pathway are examined in completely sequenced genomes, the reaction steps of three-carbon compounds from glycerone-P to pyruvate form a conserved core module, which is found in almost all organisms and which sometimes contains operon structures in bacterial genomes. Gluconeogenesis is a synthesis pathway of glucose from noncarbohydrate precursors. It is essentially a reversal of glycolysis with minor variations of alternative paths.

Gluconeogenesis, oxaloacetate => fructose-6P (module M00003, complete in this genome):
(1) Oxaloacetate => Phosphoenolpyruvate. ATP + Oxaloacetate <=> ADP + Phosphoenolpyruvate + CO2 (R00341, EC 4.1.1.49). Catalysed by phosphoenolpyruvate carboxykinase (ATP): J7655_02130.
(2) Phosphoenolpyruvate <=> 2-Phospho-D-glycerate. 2-Phospho-D-glycerate <=> Phosphoenolpyruvate + H2O (R00658, EC 4.2.1.11). Catalysed by enolase 1/2/3: eno (J7655_07380).
(3) 2-Phospho-D-glycerate <=> 3-Phospho-D-glycerate (R01518, EC 5.4.2.12). Catalysed by 2,3-bisphosphoglycerate-independent phosphoglycerate mutase: J7655_20135.
(4) 3-Phospho-D-glycerate <=> 3-Phospho-D-glyceroyl phosphate. ATP + 3-Phospho-D-glycerate <=> ADP + 3-Phospho-D-glyceroyl phosphate (R01512, EC 2.7.2.3). Catalysed by phosphoglycerate kinase: J7655_02405.
(5) 3-Phospho-D-glyceroyl phosphate <=> D-Glyceraldehyde 3-phosphate. D-Glyceraldehyde 3-phosphate + Orthophosphate + NAD+ <=> 3-Phospho-D-glyceroyl phosphate + NADH + H+ (R01061, EC 1.2.1.12). Catalysed by glyceraldehyde 3-phosphate dehydrogenase (phosphorylating): gap (J7655_06225), J7655_13955.
(6) D-Glyceraldehyde 3-phosphate <=> Glycerone phosphate (R01015, EC 5.3.1.1). Catalysed by triosephosphate isomerase (TIM): J7655_16605.
(7) Glycerone phosphate + D-Glyceraldehyde 3-phosphate <=> D-Fructose 1,6-bisphosphate. D-Fructose 1,6-bisphosphate <=> Glycerone phosphate + D-Glyceraldehyde 3-phosphate (R01068, EC 4.1.2.13). Catalysed by fructose-bisphosphate aldolase, class II: fba (J7655_02420).
(8) D-Fructose 1,6-bisphosphate => D-Fructose 6-phosphate. D-Fructose 1,6-bisphosphate + H2O <=> D-Fructose 6-phosphate + Orthophosphate (R00762, EC 3.1.3.11). Catalysed by fructose-1,6-bisphosphatase I: J7655_02585.

Pyruvate oxidation, pyruvate => acetyl-CoA (module M00307, complete in this genome):
(1) Pyruvate + Thiamin diphosphate => 2-(alpha-Hydroxyethyl)thiamine diphosphate. Pyruvate + Thiamin diphosphate <=> 2-(alpha-Hydroxyethyl)thiamine diphosphate + CO2 (R00014, EC 1.2.4.1). Catalysed by pyruvate dehydrogenase E1 component: aceE (J7655_02905).
(2) 2-(alpha-Hydroxyethyl)thiamine diphosphate + Enzyme N6-(lipoyl)lysine <=> [Dihydrolipoyllysine-residue acetyltransferase] S-acetyldihydrolipoyllysine + Thiamin diphosphate (R03270, EC 1.2.4.1). Catalysed by pyruvate dehydrogenase E1 component: aceE.
(3) [Dihydrolipoyllysine-residue acetyltransferase] S-acetyldihydrolipoyllysine <=> Acetyl-CoA + Enzyme N6-(dihydrolipoyl)lysine. Acetyl-CoA + Enzyme N6-(dihydrolipoyl)lysine <=> CoA + [Dihydrolipoyllysine-residue acetyltransferase] S-acetyldihydrolipoyllysine (R02569, EC 2.3.1.12). Catalysed by pyruvate dehydrogenase E2 component (dihydrolipoyllysine-residue acetyltransferase): aceF (J7655_02900).
- Alternative to steps 1-3: Pyruvate => Acetyl-CoA. Pyruvate + CoA + NAD+ <=> Acetyl-CoA + CO2 + NADH + H+ (R00209, EC 1.2.1.104). Catalysed by pyruvate dehydrogenase E1 component: aceE; dihydrolipoyl dehydrogenase: lpdA (J7655_11630); pyruvate dehydrogenase E2 component (dihydrolipoyllysine-residue acetyltransferase): aceF.
(4) Enzyme N6-(dihydrolipoyl)lysine <=> Enzyme N6-(lipoyl)lysine. Enzyme N6-(dihydrolipoyl)lysine + NAD+ <=> Enzyme N6-(lipoyl)lysine + NADH + H+ (R07618, EC 1.8.1.4). Catalysed by dihydrolipoyl dehydrogenase: lpdA.

Glycolysis (Embden-Meyerhof pathway), glucose => pyruvate (module M00001, partly present):
(1) alpha-D-Glucose => alpha-D-Glucose 6-phosphate. ATP + alpha-D-Glucose <=> ADP + alpha-D-Glucose 6-phosphate (R01786, EC 2.7.1.2). Catalysed by glucokinase: J7655_07035.
(2) alpha-D-Glucose 6-phosphate <=> D-Fructose 6-phosphate (R13199, EC 5.3.1.9). Catalysed by glucose-6-phosphate isomerase: pgi (J7655_16510).
(3) D-Fructose 6-phosphate => D-Fructose 1,6-bisphosphate. Reaction R00756 or R05805. No gene is listed for this step.
(4) D-Fructose 1,6-bisphosphate <=> Glycerone phosphate + D-Glyceraldehyde 3-phosphate. Reaction R01068 (fba), as in step 7 of module M00003.
(5) Glycerone phosphate <=> D-Glyceraldehyde 3-phosphate. Reaction R01015 (J7655_16605), as in step 6 of module M00003.
(6) D-Glyceraldehyde 3-phosphate <=> 3-Phospho-D-glyceroyl phosphate. Reaction R01061 (gap, J7655_13955), as in step 5 of module M00003.
(7) 3-Phospho-D-glyceroyl phosphate <=> 3-Phospho-D-glycerate. Reaction R01512 (J7655_02405), as in step 4 of module M00003.
(8) 3-Phospho-D-glycerate <=> 2-Phospho-D-glycerate. Reaction R01518 (J7655_20135), as in step 3 of module M00003.
(9) 2-Phospho-D-glycerate <=> Phosphoenolpyruvate. Reaction R00658 (eno), as in step 2 of module M00003.
(10) Phosphoenolpyruvate => Pyruvate. ATP + Pyruvate <=> ADP + Phosphoenolpyruvate (R00200, EC 2.7.1.40). Catalysed by pyruvate kinase: pyk (J7655_06460), pyk (J7655_08950).

Further reactions:
- alpha-D-Glucose <=> beta-D-Glucose (R01602, EC 5.1.3.3). Catalysed by aldose 1-epimerase: J7655_15160.
- beta-D-Glucose => beta-D-Glucose 6-phosphate. ATP + beta-D-Glucose <=> ADP + beta-D-Glucose 6-phosphate (R01600, EC 2.7.1.2). Catalysed by glucokinase: J7655_07035.
- alpha-D-Glucose 6-phosphate <=> beta-D-Glucose 6-phosphate (R02739, EC 5.1.3.15, 5.3.1.9). Catalysed by glucose-6-phosphate 1-epimerase: J7655_00375; glucose-6-phosphate isomerase: pgi.
- alpha-D-Glucose 6-phosphate <=> beta-D-Fructose 6-phosphate (R02740, EC 5.3.1.9). Catalysed by glucose-6-phosphate isomerase: pgi.
- Pyruvate <=> Phosphoenolpyruvate. ATP + Pyruvate + H2O <=> AMP + Phosphoenolpyruvate + Orthophosphate (R00199, EC 2.7.9.2). Catalysed by pyruvate, water dikinase: ppsA (J7655_10435).
- Acetate => Acetyl-CoA. ATP + Acetate + CoA <=> AMP + Diphosphate + Acetyl-CoA (R00235, EC 6.2.1.1). Catalysed by acetyl-CoA synthetase: acs (J7655_06965), acs (J7655_16515).
- Acetaldehyde <=> Acetate. Acetaldehyde + NAD+ + H2O <=> Acetate + NADH + H+ (R00710, EC 1.2.1.3). Catalysed by aldehyde dehydrogenase (NAD+): J7655_09480; alcohol / (R,R)-butanediol / aldehyde dehydrogenase: J7655_19695.
- Acetaldehyde <=> Acetate. Acetaldehyde + NADP+ + H2O <=> Acetate + NADPH + H+ (R00711, EC 1.2.1.-). Catalysed by aldehyde dehydrogenase: J7655_09650, J7655_16120.
- Ethanol <=> Acetaldehyde. Ethanol + NADP+ <=> Acetaldehyde + NADPH + H+ (R00746, EC 1.1.1.2). Catalysed by alcohol/geraniol dehydrogenase (NADP+): J7655_19190.
- Ethanol <=> Acetaldehyde. Ethanol + NAD+ <=> Acetaldehyde + NADH + H+ (R00754, EC 1.1.1.1). Catalysed by S-(hydroxymethyl)glutathione dehydrogenase / alcohol dehydrogenase: J7655_07405; alcohol dehydrogenase, propanol-preferring: adhP (J7655_01005); alcohol / (R,R)-butanediol / aldehyde dehydrogenase: J7655_19695.
- D-Glucose 1-phosphate <=> alpha-D-Glucose 6-phosphate (R00959, EC 5.4.2.2). Catalysed by phosphomannomutase / phosphoglucomutase: algC (J7655_20535).
- Ethanol <=> Acetaldehyde. Ethanol + 2 Ferricytochrome c <=> 2 Ferrocytochrome c + Acetaldehyde + 2 H+ (R05198, EC 1.1.2.8). Catalysed by alcohol dehydrogenase (cytochrome c): exaA (J7655_09605), J7655_09645.

Compounds on the reference map, across all species:
Pyruvate; Acetyl-CoA; D-Glucose; Acetate; Oxaloacetate; Thiamin diphosphate; Phosphoenolpyruvate; Acetaldehyde; D-Fructose 6-phosphate; D-Glucose 1-phosphate; Glycerone phosphate; D-Glyceraldehyde 3-phosphate; (S)-Lactate; 3-Phospho-D-glycerate; beta-D-Glucose; 3-Phospho-D-glyceroyl phosphate; alpha-D-Glucose; D-Fructose 1,6-bisphosphate; Ethanol; 2-Phospho-D-glycerate; alpha-D-Glucose 6-phosphate; 2,3-Bisphospho-D-glycerate; beta-D-Glucose 6-phosphate; Salicin; 2-(alpha-Hydroxyethyl)thiamine diphosphate; Arbutin; Arbutin 6-phosphate; Salicin 6-phosphate; Enzyme N6-(lipoyl)lysine; Enzyme N6-(dihydrolipoyl)lysine; [Dihydrolipoyllysine-residue acetyltransferase] S-acetyldihydrolipoyllysine

Modules complete in this genome:
- Glycolysis, core module involving three-carbon compounds (M00002)
- Gluconeogenesis, oxaloacetate => fructose-6P (M00003)
- Pyruvate oxidation, pyruvate => acetyl-CoA (M00307)

Related pathways:
- Citrate cycle (TCA cycle); Pentose phosphate pathway; Starch and sucrose metabolism; Pyruvate metabolism; Propanoate metabolism; Carbon fixation by Calvin cycle
